# Multi-process regulation > TOR (Target Of Rapamycin) signalling > TORC complex

Organism: Vanilla planifolia
Source: MapMan bin assignment (PLAZA 5.0)

Multi-process regulation > TOR (Target Of Rapamycin) signalling > TORC complex > phosphatidylinositol kinase component TOR (1):
- HPP92_016412

Multi-process regulation > TOR (Target Of Rapamycin) signalling > TORC complex > regulatory component RAPTOR (1):
- HPP92_015583

Multi-process regulation > TOR (Target Of Rapamycin) signalling > TORC complex > regulatory component LST8 (2):
HPP92_003386, HPP92_003388

Identifier: 27.10.1
Parent bin: Multi-process regulation > TOR (Target Of Rapamycin) signalling
Child terms with annotated genes: Multi-process regulation > TOR (Target Of Rapamycin) signalling > TORC complex > phosphatidylinositol kinase component TOR (1); Multi-process regulation > TOR (Target Of Rapamycin) signalling > TORC complex > regulatory component RAPTOR (1); Multi-process regulation > TOR (Target Of Rapamycin) signalling > TORC complex > regulatory component LST8 (2)
